Organism: Lonicera japonica
Source: MapMan bin assignment (PLAZA 5.0)

Genes assigned to this bin (2):
- Lj1C975G2
- Lj8A48G37

MapMan bin: Chromatin organisation > post-translational histone modification > histone lysine methylation > class-I histone methyltransferase activities > PRC2 histone methylation complex > VRN/FIS/EMF core subcomplexes > component EMF2/VRN2/FIS2
Identifier: 12.3.3.2.1.1.3
Parent bin: Chromatin organisation > post-translational histone modification > histone lysine methylation > class-I histone methyltransferase activities > PRC2 histone methylation complex > VRN/FIS/EMF core subcomplexes
